A KEGG organism pathway
Organism: Frigoribacterium sp. NBH87 (Prokaryotes > Bacteria > Actinomycetota > Frigoribacterium)
The steps and any description are KEGG's general ones. This genome's genes are matched to them by orthology.

[Interactions and regulation (reference wiring, genes placed by orthology)]
- ptsP activates F1C15_01870 [ptsH] by phosphorylation.
- F1C15_01870 [ptsH] activates F1C15_01865 [cmtB]/F1C15_01855 [mtlA] and the complex of F1C15_13995 [ulaC] + F1C15_14000 [ulaB] by phosphorylation.
- F1C15_01865 [cmtB]/F1C15_01855 [mtlA] is linked to D-Mannitol 1-phosphate (relation type not given).
- The complex of F1C15_13995 [ulaC] + F1C15_14000 [ulaB] is linked to L-Ascorbate 6-phosphate (relation type not given).
- F1C15_01870 [ptsH] activates F1C15_12300 [fruA] by phosphorylation.
- F1C15_12305 [fruK] is linked to beta-D-Fructose 1,6-bisphosphate (relation type not given).
- Mannitol is linked to F1C15_01865 [cmtB]/F1C15_01855 [mtlA] (relation type not given).
- Ascorbate is linked to the complex of F1C15_13995 [ulaC] + F1C15_14000 [ulaB] (relation type not given).

[Genes]
- ptsP (F1C15_13910): phosphoenolpyruvate--protein phosphotransferase [K08483; EC 2.7.3.9]
- F1C15_01870: HPr family phosphocarrier protein [K02784]
- F1C15_01865: PTS sugar transporter subunit IIA [K02798; EC 2.7.1.197]
- F1C15_01855: PTS mannitol transporter subunit IICB [K02800; EC 2.7.1.197]
- F1C15_13995: PTS sugar transporter subunit IIA [K02821; EC 2.7.1.194]
- F1C15_14000: PTS sugar transporter subunit IIB [K02822; EC 2.7.1.194]
- F1C15_12300: PTS lactose transporter subunit IIC [K02770; EC 2.7.1.202]
- F1C15_12305: 1-phosphofructokinase family hexose kinase [K00882; EC 2.7.1.56]

The pathway described above: Phosphotransferase system (PTS) - Frigoribacterium sp. NBH87
KEGG pathway frn02060
Class: Environmental Information Processing > Membrane transport

The phosphoenolpyruvate (PEP)-dependent phosphotransferase system (PTS) is a major mechanism used by bacteria for uptake of carbohydrates, particularly hexoses, hexitols, and disaccharides, where the source of energy is from PEP. The PTS consists of two general components, enzyme I (EI) and histidine phosphocarrier protein (HPr), and of membrane-bound sugar specific permeases (enzymes II). Each enzyme II (EII) complex consists of one or two hydrophobic integral membrane domains (domains C and D) and two hydrophilic domains (domains A and B). EII complexes may exist as distinct proteins or as a single multidomain protein. The PTS catalyzes the uptake of carbohydrates and their conversion into their respective phosphoesters during transport. There are four successive phosphoryl transfers in the PTS. Initial autophosphorylation of EI, using PEP as a substrate, is followed by transfer of the phosphoryl group from EI to HPr. EIIA catalyzes the self-phosphoryl transfer from HPr after which the phosphoryl group is transferred to histidine or cysteine residues of EIIB. The sugar is transported through the membrane-bound EIIC and is phosphorylated by the appropriate sugar-specific EIIB.
